Organism: Pseudolactococcus plantarum. Proteins placed by automatic annotation (unreviewed entries).

Member: tRNA uracil 4-sulfurtransferase (EC 2.8.1.4). Genes: thiI (RU87_GL001373, A0A2A5S0C8)
  [ThiI sulfur-carrier protein]-S-sulfanyl-L-cysteine + a uridine in tRNA + 2 reduced [2Fe-2S]-[ferredoxin] + ATP + H(+) = [ThiI sulfur-carrier protein]-L-cysteine + a 4-thiouridine in tRNA + 2 oxidized [2Fe-2S]-[ferredoxin] + AMP + diphosphate [RHEA:24176]
  [ThiS sulfur-carrier protein]-C-terminal Gly-Gly-AMP + S-sulfanyl-L-cysteinyl-[cysteine desulfurase] + AH2 = [ThiS sulfur-carrier protein]-C-terminal-Gly-aminoethanethioate + L-cysteinyl-[cysteine desulfurase] + A + AMP + 2 H(+) [RHEA:43340]

Pathway: thiamine diphosphate biosynthesis (cofactor biosynthesis) in Pseudolactococcus plantarum.
